Pyrimidine catabolism in Prevotella oulorum ATCC 43324
Subsystem of AGORA2 Prevotella oulorum ATCC 43324, a genome-scale metabolic model of Prevotella oulorum ATCC 43324, version 2.01. It holds 9 reactions and 8 genes.
Reactions are grouped by the subsystem they have in other AGORA2 strains.

- dCMP + H2O + H+ ⇌ dUMP + Ammonium in the cytoplasm. DCMP Deaminase (EC 3.5.4.12), encoded by B5D19_RS06555.
- dUMP + H2O → Deoxyuridine + phosphate in the cytoplasm. 5-Nucleotidase (dUMP) (EC 3.1.3.5, 3.1.3.89), encoded by B5D19_RS05175 or B5D19_RS06635 or B5D19_RS08325 or B5D19_RS05180 or B5D19_RS08550.
- dUTP + H2O → dUMP + H+ + Diphosphate in the cytoplasm. DUTP Diphosphatase (EC 3.6.1.-, 3.6.1.23, 3.6.1.9), encoded by B5D19_RS00530.
- H2O + UMP → phosphate + Uridine in the cytoplasm. 5-Nucleotidase (UMP) (EC 3.1.3.5), encoded by B5D19_RS05175 or B5D19_RS08325 or B5D19_RS06635 or B5D19_RS05180.
- dCMP + H2O → Deoxycytidine + phosphate in the cytoplasm. 5-Nucleotidase (dCMP) (EC 3.1.3.5, 3.1.3.89), encoded by B5D19_RS05175 or B5D19_RS08325 or B5D19_RS06635 or B5D19_RS05180.
- Deoxycytidine + H2O + H+ → Deoxyuridine + Ammonium in the cytoplasm. Deoxycytidine Deaminase (EC 3.5.4.5), encoded by B5D19_RS07910.
- CMP + H2O → Cytidine + phosphate in the cytoplasm. 5-Nucleotidase (CMP) (EC 3.1.3.5, 3.1.3.91), encoded by B5D19_RS05180 or B5D19_RS05175 or B5D19_RS06635 or B5D19_RS08325.
- Cytidine + H2O + H+ → Ammonium + Uridine in the cytoplasm. Cytidine Deaminase (EC 3.5.4.5), encoded by B5D19_RS07910.
- dTMP + H2O → phosphate + Thymidine in the cytoplasm. 5-Nucleotidase (dTMP) (EC 3.1.3.35, 3.1.3.5, 3.1.3.89), encoded by B5D19_RS05175 or B5D19_RS08325 or B5D19_RS06635 or B5D19_RS05180.